Methionine Metabolism in Sphingomonas changbaiensis NBRC 104936
Subsystem of EMBL GEMs Sphingomonas changbaiensis NBRC 104936, a genome-scale metabolic model of Sphingomonas changbaiensis NBRC 104936. It holds 13 reactions and 10 genes.
The model file names no subsystems; reactions are grouped by the subsystem or pathway that their identifiers have in BiGG, VMH, KEGG or MetaCyc, so a group may be only a fragment of its pathway.

- Acetyl-CoA + L-Homoserine <-> Coenzyme A + O Acetyl L homoserine in the cytosol. Homoserine O trans acetylase (EC 2.3.1.31), encoded by WP_046349009.1 or (WP_046349009.1 and WP_046349010.1).
- L-Cysteine + O Acetyl L homoserine -> Acetate + L-Cystathionine + H+ in the cytosol. Metb1 (EC 2.5.1.48), no gene assigned.
- L-Cystathionine + H2O -> L-Homocysteine + Ammonium + Pyruvate in the cytosol. Cystathionine b-lyase (EC 4.4.1.8), encoded by WP_084689564.1.
- S-Adenosyl-L-homocysteine + H2O <-> Adenosine + L-Homocysteine in the cytosol. Adenosylhomocysteinase (EC 3.3.1.1), encoded by WP_046347710.1.
- 5-Methyltetrahydrofolate + L-Homocysteine -> H+ + L-Methionine + 5,6,7,8-Tetrahydrofolate in the cytosol. Methionine synthase (EC 2.1.1.13), encoded by WP_046348149.1.
- ATP + H2O + L-Methionine -> S-Adenosyl-L-methionine + Phosphate + Diphosphate in the cytosol. Methionine adenosyltransferase (EC 2.5.1.6), encoded by WP_046348541.1.
- S-Adenosyl-L-methionine + Cytosine <-> S-Adenosyl-L-homocysteine + H+ + 5-Methylcytosine in the cytosol. Cytosine 5 methyltransferase (EC 2.1.1.37), no gene assigned.
- H2O + L-Methionine -> 2-Oxobutanoate + Ammonium + Methanethiol in the cytosol. Methionine g lyase (EC 4.4.1.11), encoded by WP_046347026.1.
- Hydrogen peroxide + L-Methionine -> H2O + L-Methionine Sulfoxide in the cytosol. Methionine oxidation (spontaneous), spontaneous (no gene).
- L-Methionine Sulfoxide + Reduced thioredoxin -> H2O + L-Methionine + Oxidized thioredoxin in the cytosol. L-methionine-S-oxide reductase (EC 1.8.4.14), encoded by WP_046347952.1 or (WP_046347703.1 and WP_046347952.1).
- Hydrogen peroxide + L-Methionine -> H2O + L-methionine-R-sulfoxide in the cytosol. Methionine oxidation 2 (spontaneous), spontaneous (no gene).
- L-methionine-R-sulfoxide + Reduced thioredoxin -> H2O + L-Methionine + Oxidized thioredoxin in the cytosol. L-methionine-R-sulfoxide reductase (EC 1.8.4.14), encoded by WP_046347952.1 or WP_046348860.1 or (WP_046347703.1 and WP_046348860.1).
- 5-Methyltetrahydrofolate + L-Homocysteine -> L-Methionine + 5,6,7,8-Tetrahydrofolate in the cytosol. METS (EC 2.1.1.13), encoded by WP_046348149.1.

Genes: WP_046347710.1, WP_084689564.1, WP_046349009.1, WP_046349010.1, WP_046348541.1, WP_046347026.1, WP_046348149.1, WP_046347952.1, WP_046347703.1, WP_046348860.1